# Protein biosynthesis > aminoacyl-tRNA synthetase activities > phenylalanine-tRNA ligase heterodimer

Organism: Cardamine hirsuta
Source: MapMan bin assignment (PLAZA 5.0)

Protein biosynthesis > aminoacyl-tRNA synthetase activities > phenylalanine-tRNA ligase heterodimer > subunit alpha (1):
CARHR247410

Protein biosynthesis > aminoacyl-tRNA synthetase activities > phenylalanine-tRNA ligase heterodimer > subunit beta (1):
- CARHR065490

Identifier: 17.2.16
Parent bin: Protein biosynthesis > aminoacyl-tRNA synthetase activities
Child terms with annotated genes: Protein biosynthesis > aminoacyl-tRNA synthetase activities > phenylalanine-tRNA ligase heterodimer > subunit alpha (1); Protein biosynthesis > aminoacyl-tRNA synthetase activities > phenylalanine-tRNA ligase heterodimer > subunit beta (1)
